EMBL GEMs Porphyromonas crevioricanis ATCC 55563: Central Metabolism
Organism: Porphyromonas crevioricanis ATCC 55563
7 reactions and 8 genes.
The model file names no subsystems; reactions are grouped by the subsystem or pathway that their identifiers have in BiGG, VMH, KEGG or MetaCyc, so a group may be only a fragment of its pathway.

reaction | equation | compartment | EC | gene rule | PMID
IBTMr: Isobutyryl-CoA mutase | Butanoyl-CoA <-> Isobutyryl-CoA | cytosol | 5.4.99.13 | - | -
INS2D: Inositol 2-dehydrogenase | Myo-Inositol + NAD+ -> H+ + NADH + 2-Inosose | cytosol | 1.1.1.18 | WP_042120129.1 | -
OCOAT1: 3-oxoacid CoA-transferase (Succinyl-CoA: acetoacetate) | Acetoacetate + Succinyl-CoA -> Acetoacetyl-CoA + Succinate | cytosol | 2.8.3.5 | WP_023936758.1 or WP_023937272.1 | -
FRD2rpp: Fumarate reductase / succinate dehydrogenase (irreversible) (periplasmic, membrane potential dissipating) | Menaquinone 8 [cytosol] + Succinate [cytosol] + 2 H+ [periplasm] -> Fumarate [cytosol] + 2 H+ [cytosol] + Menaquinol 8 [cytosol] | several | - | WP_023937366.1 and WP_023937367.1 and WP_036889789.1 | -
OCOAT3r: 3-oxoacid CoA-transferase (Succinyl-CoA: 4-hydroxybutanoate) | Gamma-hydroxybutyrate + Succinyl-CoA <-> Succinate + 4-Hydroxybutanoyl-CoA | cytosol | - | WP_023937272.1 | -
PPDK: Pyruvate,phosphate dikinase. | ATP + Phosphate + Pyruvate -> AMP + H+ + Phosphoenolpyruvate + Diphosphate | cytosol | 2.7.9.1 | WP_023936489.1 | -
VACOAI: Vinylacetyl-CoA Delta-isomerase | Vinylacetyl-CoA <-> Crotonoyl-CoA | cytosol | 5.3.3.3 | WP_023936504.1 | -

Genes: WP_023937366.1, WP_023937367.1, WP_036889789.1, WP_042120129.1, WP_023936758.1, WP_023937272.1, WP_023936489.1, WP_023936504.1